Allantoin Degradation (Anaerobic) (PW686204)

Organism: Providencia alcalifaciens DSM 30120
Category: Metabolic
Propagated by homology from PW002050

Description
Allantoin can be degraded in anaerobic conditions. The first step involves allantoin being degraded by an allantoinase resulting in an allantoate. This compound in turn is metabolized by reacting with water and 2 hydrogen ions through an allantoate amidohydrolase resulting in the release of a carbon dioxide, ammonium and an S-ureidoglycine. The latter compund is further degrades through a S-ureidoglycine aminohydrolase resulting in the release of an ammonium and an S-ureidoglycolate. S-ureidoglycolate can be metabolized into oxalurate by two different reactions. The first reactions involves a NAD driven ureidoglycolate dehydrogenase resulting in the release of a hydrogen ion , an NADH and a oxalurate. On the other hand S-ureidoglycolate can react with NADP resulting in the release of an NADPH, a hydroge ion and an oxalurate. It is hypothesized that oxalurate can interact with a phosphate and release a a carbamoyl phosphate and an oxamate. The carbamoyl phosphate can be further degraded by reacting with an ADP, and a hydrogen ion through a carbamate kinase resulting in the release of an ammonium , ATP and carbon dioxide

Proteins
Tetraacyldisaccharide 4'-kinase; Carbamate kinase

Genes in the diagram
PROVALCAL_02188, PROVALCAL_02800, lpxK, PROVALCAL_01130, PROVALCAL_00478

Compounds and other labels in the diagram
(S)-(+)-allantoin; (S)-Ureidoglycolic acid; Adenosine diphosphate; Adenosine triphosphate; Allantoic acid; Ammonium; Carbamoyl phosphate; Carbon dioxide; Hydrogen Ion; NAD; NADH; NAD  H+; NADP; NADPH; Oxalureate; Oxamate; Phosphate; Protein; S-ureidoglycine; Water